Organism: Spartinivicinus ruber S2-4-1H, genome GCF_011009015.1 (Gammaproteobacteria); 2 of 12 orthologous groups of one pathway present.

- CpaC, Flp/Tad pilus assembly secretin CpaC/RcpA (COG4964): G4Y78_RS17705 (WP_163834287.1, 435 aa)
- TadD, Flp/Tad pilus assembly pilotin TadD, contains TPR repeats (COG5010): G4Y78_RS17700 (WP_163834286.1, 251 aa)
Not found in this genome: CpaA (COG4960), CpaB (COG3745), CpaE (COG4963), CpaF (COG4962), Flp (COG3847), RcpB (COG6008), TadB (COG4965), TadC (COG2064), TadE (COG4961), TadF (COG6007)

Pathway or system: Flp/Tad pili.
